Organism: Mumia flava. Proteins placed by automatic annotation (unreviewed entries).

Sub-pathway: (S)-malate from fumarate
Step 1 of 1: fumarate hydratase (EC 4.2.1.2). Genes: fumC (CLV56_1004, A0A2M9BFT2)
  (S)-malate = fumarate + H2O [RHEA:12460]

Sub-pathway: oxaloacetate from (S)-malate (quinone route)
Step 1 of 1: malate dehydrogenase (quinone) (EC 1.1.5.4). Genes: mqo (CLV56_0956, A0A2M9BFL8)
  (S)-malate + a quinone = a quinol + oxaloacetate [RHEA:46012]

Sub-pathway: isocitrate from oxaloacetate
Step 1 of 2: citrate synthase (unknown stereospecificity) (EC 2.3.3.16); citrate (Si)-synthase (EC 2.3.3.1). Genes: CLV56_2633 (A0A2M9BKB6)
  oxaloacetate + acetyl-CoA + H2O = citrate + CoA + H(+) [RHEA:16845]
Step 2 of 2: aconitate hydratase (EC 4.2.1.3). Genes: CLV56_3136 (A0A0B2BPE1)
  citrate = D-threo-isocitrate [RHEA:10336]

Sub-pathway: succinyl-CoA from 2-oxoglutarate (dehydrogenase route)
Step 1 of 1: dihydrolipoyllysine-residue succinyltransferase (EC 2.3.1.61); oxoglutarate dehydrogenase (succinyl-transferring) (EC 1.2.4.2). Genes: CLV56_0683 (A0A2M9BF01)
  N(6)-[(R)-dihydrolipoyl]-L-lysyl-[protein] + succinyl-CoA = N(6)-[(R)-S(8)-succinyldihydrolipoyl]-L-lysyl-[protein] + CoA [RHEA:15213]
  N(6)-[(R)-lipoyl]-L-lysyl-[protein] + 2-oxoglutarate + H(+) = N(6)-[(R)-S(8)-succinyldihydrolipoyl]-L-lysyl-[protein] + CO2 [RHEA:12188]

Sub-pathway: succinate from succinyl-CoA (ligase route)
Step 1 of 1: succinate--CoA ligase (ADP-forming) (EC 6.2.1.5); succinate--CoA ligase (GDP-forming) (EC 6.2.1.4). Genes: sucC (CLV56_2688, A0A0B2B1H4), sucD (CLV56_2689, A0A0B2B271)
  succinate + ATP + CoA = succinyl-CoA + ADP + phosphate [RHEA:17661]
  GTP + succinate + CoA = succinyl-CoA + GDP + phosphate [RHEA:22120]

Not placed at a step:
Other members. Genes: CLV56_1165 (A0A0B2BS54), CLV56_2278 (A0A0B2BUW4)

Pathway: tricarboxylic acid cycle (carbohydrate metabolism) in Mumia flava.
